AGORA2 Desulfovibrio desulfuricans subsp desulfuricans str G20: Methionine and cysteine metabolism
Organism: Desulfovibrio desulfuricans subsp desulfuricans str G20
12 reactions and 13 genes.

1. Methyltransferase, EC 2.1.1.-
   5 Methyltetrahydropteroyltri L glutamate + S-Adenosyl-L-homocysteine + proton <-> S-Adenosyl-L-methionine + Tetrahydropteroyltri L glutamate  (cytosol)
   Genes: DDE_RS10715

2. Adenosylhomocysteinase, EC 3.3.1.1
   S-Adenosyl-L-homocysteine + Water <-> Adenosine + L-homocysteine  (cytosol)
   Genes: DDE_RS14395

3. Cystathionine Beta-Synthase, EC 4.2.1.22
   L-homocysteine + L-serine -> L-cystathionine + Water  (cytosol)
   Genes: 207559.7.3010_5.peg

4. Methionine Synthase, EC 2.1.1.13
   5-Methyltetrahydrofolate + L-homocysteine -> proton + L-methionine + 5,6,7,8-Tetrahydrofolate  (cytosol)
   Genes: 207559.7.2092.peg

5. Methionine Adenosyltransferase, EC 2.5.1.6
   ATP + Water + L-methionine -> S-Adenosyl-L-methionine + hydrogenphosphate + Diphosphate  (cytosol)
   Genes: DDE_RS06760

6. L-methionine-S-oxide reductase, reversible, EC 1.8.4.13, 1.8.4.14
   L-Methionine Sulfoxide + Reduced thioredoxin <-> Water + L-methionine + Oxidized thioredoxin  (cytosol)
   Genes: DDE_RS11445 or DDE_RS04535

7. cysteine synthase (Thiosulfate), EC 2.5.1.47
   O-Acetyl-L-serine + Reduced thioredoxin + thiosulfate(2-) <-> Acetate + L-cysteine + proton + Sulfite + Oxidized thioredoxin  (cytosol)
   Genes: DDE_RS14145

8. Cysteine Desulfhydrase, EC 4.4.1.1
   L-cysteine + Water -> Hydrogen sulfide + Ammonium + Pyruvate  (cytosol)

9. cysteine synthase, EC 2.5.1.47
   O-Acetyl-L-serine + Hydrogen sulfide -> Acetate + L-cysteine + proton  (cytosol)
   Genes: 207559.7.3010_5.peg

10. 5 methyltetrahydropteroyltriglutamate homocysteine S methyltransferase, EC 2.1.1.14
   5 Methyltetrahydropteroyltri L glutamate + L-homocysteine -> L-methionine + Tetrahydropteroyltri L glutamate  (cytosol)
   Genes: 207559.7.2303_18.peg

11. Serine acetyltransferase (EC 2.3.1.30)
   Acetyl-CoA + L-serine -> O-Acetyl-L-serine + Coenzyme A  (cytosol)
   Genes: 207559.7.3011_1.peg or 207559.7.3570_2.peg

12. L-Serine Ammonia-Lyase Ec:4.3.1.17
   L-serine -> Ammonium + Pyruvate  (cytosol)
   Genes: (DDE_RS14290 or DDE_RS13945) and (DDE_RS14290 or DDE_RS13945)